Path2Models BMID000000141663: Arachidonic acid metabolism
Organism: Cronobacter turicensis (strain DSM 18703 / LMG 23827 / z3032)
4 reactions and 5 genes.
The model assigns no subsystems; reactions are grouped by the KEGG pathway of their KEGG reaction, so a group may be only a fragment of its pathway. Arrows are two-way because the pipeline did not curate directions.

1. Glutathione: 15-HPETE oxidoreductase (MNXR17089_i), EC 1.11.1.9
   15(S)-HPETE(1-) + 2 glutathione <=> glutathione disulfide(2-) + H2O + 15(S)-HETE(1-)  (intracellular)
   Genes: CTU_11950 or CTU_18530

2. Glutathione: 5-HPETE oxidoreductase (MNXR60350_i), EC 1.11.1.9
   2 glutathione + 5(S)-HPTE <=> glutathione disulfide(2-) + H2O + 5-hydroxy-6E,8Z,11Z,14Z-icosatetraenoate  (intracellular)
   Genes: CTU_11950 or CTU_18530

3. Phosphatidylcholine 2-acylhydrolase (MNXR48431_i), EC 3.1.1.4
   arachidonate + 1-acylglycerophosphocholine <=> a 1,2-diacyl-sn-glycero-3-phosphocholine + H2O  (intracellular)
   Genes: CTU_02520

4. (5-Glutamyl)-peptide:amino-acid 5-glutamyltransferase (MNXR59551_i), EC 2.3.2.2
   H(+) + an L-amino acid + leukotriene C4 <=> 5-L-glutamyl amino acid + leukotriene D4  (intracellular)
   Genes: CTU_39520 or MetaCyc_GI0P_4051_MONOMER